Organism: Ananas comosus
Source: PineappleCyc enzyme list, placed on PMN pathways by enzyme name (computationally predicted pathway/genome database)

Reactions in order:
1. prenyl diphosphate <=> 3-methylbut-3-en-1-yl diphosphate (EC 5.3.3.2)
   enzyme: isopentenyl-diphosphate Delta-isomerase, encoded by Aco030033, Aco027597
2. prenyl diphosphate + 3-methylbut-3-en-1-yl diphosphate => geranyl diphosphate + diphosphate (EC 2.5.1.1)
   enzyme: geranyl diphosphate synthase, encoded by Aco024308
3. geranyl diphosphate + 3-methylbut-3-en-1-yl diphosphate => (2E,6E)-farnesyl diphosphate + diphosphate (EC 2.5.1.10)
   enzyme: farnesyl diphosphate synthase, encoded by Aco024308, Aco022282, Aco000876, Aco014681, Aco026533
   follows step 1

Genes (7): Aco030033, Aco027597, Aco024308, Aco022282, Aco000876, Aco014681, Aco026533

The pathway described above is: trans, trans-farnesyl diphosphate biosynthesis

Identifier: PWY-5123
Synonyms: FPP biosynthesis
Pathway class: All-Trans-Farnesyl-PP-Biosynthesis
Part of: superpathway of geranylgeranyldiphosphate biosynthesis I (via mevalonate); superpathway of geranylgeranyl diphosphate biosynthesis II (via MEP)
Linked pathways: prenyl diphosphate -> methylerythritol phosphate pathway I
Evidence in the reference record: experimental

Summary (from the reference record of this pathway):
General Information: Farnesyl pyrophosphate (FPP) is a crucial compound involved in the biosynthesis of a variety of terpenoids including sesquiterpenoids and sterols. Moreover, FPP is also used in posttranslational modifications of proteins (farnesylation) which is believed to act as a membrane attachment device. The biosynthesis of FPP is largely thought to occur in the cytosol where sesquiterpenoids and sterols are produced. This cytosolic FPP is synthesized from the condensation of DMAPP (dimethylallyl pyrophosphate) and two molecules of IPP (isopentenyl pyrophosphate) originating from the mevalonate pathway I [PMID 16179482, 11289612]. However, FPP is also found in other plant organelles (plastids and mitochondria [PMID 14630967, 16179482]) where IPP and DMAPP may also originate from the methylerythritol phosphate pathway I instead of the mevalonate pathway. The synthesis of FPP is the result of two head-to-tail condensation reactions: first GPP (geranyl pyrophosphate) is formed from the condensation of DMAPP and IPP; another IPP molecule is then added to form FPP.
